Pathway: Phenylalanine metabolism - Oncorhynchus keta (chum salmon)
KEGG pathway oke00360
Organism: Oncorhynchus keta (chum salmon) (Eukaryotes > Animals > Fishes > other Teleostei)
Projected from a reference pathway through KEGG orthologs, so not all of it need apply to this organism.
Class: Metabolism > Amino acid metabolism

Reactions
  Phenylpyruvate <=> L-Phenylalanine. L-Phenylalanine + 2-Oxoglutarate <=> Phenylpyruvate + L-Glutamate (R00694, EC 2.6.1.1, 2.6.1.5). Catalysed by tyrosine aminotransferase: 118396611, 118401321; aspartate aminotransferase, cytoplasmic: 118402783, 118398614, got1l1 (118358334); aspartate aminotransferase, mitochondrial: 118401250, 118359910, 118393908, got2a (118396684).
  Phenylpyruvate => 2-Hydroxyphenylacetate. Phenylpyruvate + Oxygen <=> 2-Hydroxyphenylacetate + CO2 (R01372, EC 1.13.11.27). Catalysed by 4-hydroxyphenylpyruvate dioxygenase: 118393102, hpda (118382516), 118358253.
  Phenylacetaldehyde <=> Phenylacetic acid. Phenylacetaldehyde + NAD+ + H2O <=> Phenylacetic acid + NADH + H+ (R02536, EC 1.2.1.5). Catalysed by aldehyde dehydrogenase (NAD(P)+): aldh3b4 (118392934), 127914554, 118384738.
  Phenylacetaldehyde <=> Phenylacetic acid. Phenylacetaldehyde + NADP+ + H2O <=> Phenylacetic acid + NADPH + H+ (R02537, EC 1.2.1.5). Catalysed by aldehyde dehydrogenase (NAD(P)+): aldh3b4, 127914554, 118384738.
  Phenylpyruvate <=> 2-Hydroxy-3-phenylpropenoate (R01378, EC 5.3.2.1). Catalysed by phenylpyruvate tautomerase: 118363386, 118376257.
  L-Phenylalanine => Phenylpyruvate. L-Phenylalanine + H2O + Oxygen <=> Phenylpyruvate + Ammonia + Hydrogen peroxide (R00689, EC 1.4.3.2). Catalysed by L-amino-acid oxidase: 118373662, 118397336.
  L-Phenylalanine => Phenethylamine. L-Phenylalanine <=> Phenethylamine + CO2 (R00699, EC 4.1.1.28). Catalysed by aromatic-L-amino-acid/L-tryptophan decarboxylase: 118364550, 118367717.
  Phenethylamine <=> Phenylacetaldehyde. Phenethylamine + Oxygen + H2O <=> Phenylacetaldehyde + Ammonia + Hydrogen peroxide (R02613, EC 1.4.3.21, 1.4.3.4). Catalysed by monoamine oxidase: 118366589, maoa (118370600), si:ch211-127i16.2 (118387590); primary-amine oxidase: 118365423, 118384553.
  L-Phenylalanine => L-Tyrosine. Tetrahydrobiopterin + L-Phenylalanine + Oxygen <=> Dihydrobiopterin + L-Tyrosine + H2O (R01795, EC 1.14.16.1). Catalysed by phenylalanine-4-hydroxylase: 118366333, 118392477.

Compounds on the reference map, across all species
Pyruvate; Acetyl-CoA; Succinate; L-Phenylalanine; L-Tyrosine; Acetaldehyde; Succinyl-CoA; Fumarate; Phenylpyruvate; trans-Cinnamate; Benzoyl-CoA; Phenylacetyl-CoA; 2-Hydroxy-2,4-pentadienoate; Phenylacetaldehyde; 4-Hydroxyphenylacetate; 3-(2-Hydroxyphenyl)propanoate; trans-2-Hydroxycinnamate; alpha-Oxo-benzeneacetic acid; 3-Oxoadipyl-CoA; D-Phenylalanine; 2-Phenylacetamide; 2-Hydroxy-3-phenylpropenoate; N-Acetyl-L-phenylalanine; 4-Hydroxy-2-oxopentanoate; 3-(2,3-Dihydroxyphenyl)propanoate; Phenylacetylglutamine; 2-Hydroxy-6-oxonona-2,4-diene-1,9-dioate; Phenethylamine; 3-Hydroxyphenylacetate; Phenylacetylglycine; Phenyllactate; Phenylpropanoate; 2-Hydroxyphenylacetate; Phenylethyl alcohol; 2,6-Dihydroxyphenylacetate; Phenylacetic acid; 3-(3-Hydroxyphenyl)propanoic acid; cis-3-(Carboxy-ethyl)-3,5-cyclo-hexadiene-1,2-diol; trans-3-Hydroxycinnamate; cis-3-(3-Carboxyethenyl)-3,5-cyclohexadiene-1,2-diol; trans-2,3-Dihydroxycinnamate; 2-Hydroxy-6-ketononatrienedioate; 5-Carboxy-2-pentenoyl-CoA; (3S)-3-Hydroxyadipyl-CoA; Phenylglyoxylyl-CoA; 3-Oxo-5,6-dehydrosuberyl-CoA; 3-Oxo-5,6-dehydrosuberyl-CoA semialdehyde; 2-Oxepin-2(3H)-ylideneacetyl-CoA; 2-(1,2-Epoxy-1,2-dihydrophenyl)acetyl-CoA

Related pathways
  Glycolysis / Gluconeogenesis; Citrate cycle (TCA cycle); Tyrosine metabolism; Phenylalanine, tyrosine and tryptophan biosynthesis
